Organism: Oryza sativa ssp. japonica
Source: MapMan bin assignment (PLAZA 5.0)

Genes assigned to this bin (1):
- LOC4329686 (DNA repair protein XRCC3 homolog)

MapMan bin: Cell cycle organisation > mitosis and meiosis > meiotic recombination > DNA strand exchange > RAD51c-XRCC3 accessory DSB repair heterodimer > component XRCC3
Identifier: 13.3.5.4.3.2
Parent bin: Cell cycle organisation > mitosis and meiosis > meiotic recombination > DNA strand exchange > RAD51c-XRCC3 accessory DSB repair heterodimer
